# Nucleotide metabolism > pyrimidines > catabolism

Organism: Manihot esculenta
Source: MapMan bin assignment (MapMan store resource 540)

Nucleotide metabolism > pyrimidines > catabolism > pyrimidine monophosphate hydrolase (1):
- LOC110625312 (7-methylguanosine phosphate-specific 5'-nucleotidase A)

Nucleotide metabolism > pyrimidines > catabolism > cytidine deaminase (CDA) (2):
- LOC110612911 (cytidine deaminase 1)
- LOC110615737 (cytidine deaminase 1)

Nucleotide metabolism > pyrimidines > catabolism > dihydropyrimidine dehydrogenase (PYD1) (1):
LOC110617610

Nucleotide metabolism > pyrimidines > catabolism > dihydopyrimidine aminohydrolase (PYD2) (1):
- LOC110609499 (dihydropyrimidinase)

Nucleotide metabolism > pyrimidines > catabolism > beta-ureidopropionase (PYD3) (1):
- LOC110619656 (beta-ureidopropionase)

Nucleotide metabolism > pyrimidines > catabolism > alanine aminotransferase (PYD4) (3):
- LOC110620548 (alanine--glyoxylate aminotransferase 2 homolog 2, mitochondrial)
- LOC110623541 (alanine--glyoxylate aminotransferase 2 homolog 2, mitochondrial)
- LOC110630530 (alanine--glyoxylate aminotransferase 2 homolog 1, mitochondrial)

Nucleotide metabolism > pyrimidines > catabolism > pseudouridine catabolic pathway (2):
LOC110601767, LOC110605162

Identifier: 6.2.4
Parent bin: Nucleotide metabolism > pyrimidines
Child terms with annotated genes: Nucleotide metabolism > pyrimidines > catabolism > pyrimidine monophosphate hydrolase (1); Nucleotide metabolism > pyrimidines > catabolism > cytidine deaminase (CDA) (2); Nucleotide metabolism > pyrimidines > catabolism > dihydropyrimidine dehydrogenase (PYD1) (1); Nucleotide metabolism > pyrimidines > catabolism > dihydopyrimidine aminohydrolase (PYD2) (1); Nucleotide metabolism > pyrimidines > catabolism > beta-ureidopropionase (PYD3) (1); Nucleotide metabolism > pyrimidines > catabolism > alanine aminotransferase (PYD4) (3); Nucleotide metabolism > pyrimidines > catabolism > pseudouridine catabolic pathway (2)
